L-proline degradation into L-glutamate in Paenactinomyces guangxiensis

Class: Amino-acid degradation. Proteins placed by automatic annotation (unreviewed entries).

Sub-pathway: L-glutamate from L-proline
Step 1 of 2: proline dehydrogenase (EC 1.5.5.2). Genes: H1191_14570 (A0A7W1WT20), H1191_16735 (A0A7W1WTS4)
  L-proline + a quinone = (S)-1-pyrroline-5-carboxylate + a quinol + H(+) [RHEA:23784]
